Organism: Kribbella pratensis. Proteins placed by automatic annotation (unreviewed entries).

Sub-pathway: sirohydrochlorin from precorrin-2
Step 1 of 1: precorrin-2 dehydrogenase (EC 1.3.1.76). Genes: EV653_1444 (A0A4R8CIS9)
  precorrin-2 + NAD(+) = sirohydrochlorin + NADH + 2 H(+) [RHEA:15613]

Pathway: siroheme biosynthesis (porphyrin-containing compound metabolism) in Kribbella pratensis.
